aerobic respiration I (cytochrome c) in Minicystis rosea
Subsystem of Minicystis-rosea (paromita98/RECONSTRUCTION-OF-GENOME-SCALE-METABOLIC-MODEL), a genome-scale metabolic model of Minicystis rosea. It holds 10 reactions and 9 genes.

- 4 H+ + O2 + 4 Cytochrome c2+ → 2 H2O + 4 Cytochrome c3+ in the cytosol. Ferrocytochrome-c:oxygen oxidoreductase (EC 1.9.3.1), encoded by NZ_CP016211_1_1353825_1352341 or NZ_CP016211_1_5799808_5798279.
- H+ + NADH + Menaquinone 7 → NAD + mql7 in the cytosol. quinone reductase (EC 1.6.5.2), no gene assigned.
- H+ + NADH + Q → NAD + QH2 in the cytosol. NADH:ubiquinone oxidoreductase (EC 1.6.5.9), encoded by (NZ_CP016211_1_10137643_10136294 or NZ_CP016211_1_5599999_5598677) and NZ_CP016211_1_11924493_11925500 and NZ_CP016211_1_5598311_5597118 and NZ_CP016211_1_5605064_5603817.
- Fumarate + Menaquinol 8 → Succinate + Menaquinone 8 in the cytosol. fumarate reductase (EC 1.3.5.1), encoded by NZ_CP016211_1_10595290_10594667 or NZ_CP016211_1_7375714_7374044.
- Succinate + Ubiquinone-8 → Fumarate + Ubiquinol-8 in the cytosol. fumarate reductase complex (i.e. FRD, involved in anaerobic respiration, repressed in aerobic respiration) (EC 1.3.5.1), encoded by NZ_CP016211_1_10595290_10594667 or NZ_CP016211_1_7375714_7374044.
- Fumarate + 2-Demethylmenaquinol 8 → Succinate + 2-Demethylmenaquinone 8 in the cytosol. fumarate reductase (EC 1.3.5.1), encoded by NZ_CP016211_1_10595290_10594667 or NZ_CP016211_1_7375714_7374044.
- Succinate + Ubiquinone-6 → Fumarate + Ubiquinol-6 in the cytosol. Succinic dehydrogenase (EC 1.3.5.1), encoded by NZ_CP016211_1_10595290_10594667 or NZ_CP016211_1_7375714_7374044.
- Fumarate [cytosol] + mql7 [extracellular space] ⇌ Succinate [cytosol] + Menaquinone 7 [extracellular space]. succinate dehydrogenase (menaquinol 7:0 proton) (EC 1.3.5.1), encoded by NZ_CP016211_1_10595290_10594667 or NZ_CP016211_1_7375714_7374044.
- Fumarate [cytosol] + methymenaquinol 7 [extracellular space] → Succinate [cytosol] + methylmenaquinone 7 [extracellular space]. succinate dehydrogenase (methylmenaquinol 7: 0proton) (EC 1.3.5.1), encoded by NZ_CP016211_1_10595290_10594667 or NZ_CP016211_1_7375714_7374044.
- H+ + NADH + 2-Demethylmenaquinone 8 → NAD + 2-Demethylmenaquinol 8 in the cytosol. quinone reductase (EC 1.6.5.2), no gene assigned.